Galactose metabolism in Haemophilus haemolyticus HK386
Subsystem of AGORA2 Haemophilus haemolyticus HK386, a genome-scale metabolic model of Haemophilus haemolyticus HK386, version 2.01. It holds 6 reactions and 11 genes.
Reactions are grouped by the subsystem they have in other AGORA2 strains.

1. 2-dehydro-3-deoxy-6-phosphogalactonate aldolase (DDPGALA), EC 4.1.2.21
   2-Dehydro-3-deoxy-D-galactonate 6-phosphate ⇌ Glyceraldehyde 3-phosphate + Pyruvate  (cytoplasm)
   Genes: WP_005644586.1 or HMPREF1053_RS07355

2. Galactokinase (GALK), EC 2.7.1.6
   ATP + D-Galactose → ADP + D-galactopyranose 1-phosphate + H+  (cytoplasm)
   Genes: HMPREF1053_RS02990 or WP_005645973.1

3. Galactose-1-Phosphate Uridylyltransferase (GALT), EC 2.7.7.10, 2.7.7.64
   D-galactopyranose 1-phosphate + H+ + UTP ⇌ Diphosphate + UDP-D-galactose(2-)  (cytoplasm)
   Genes: WP_005645928.1 or HMPREF1053_RS02985

4. UDPglucose 4-Epimerase (UDPG4E), EC 5.1.3.2
   UDPglucose ⇌ UDP-D-galactose(2-)  (cytoplasm)
   Genes: HMPREF1053_RS03425 or WP_005645769.1

5. UTP-Glucose-1-Phosphate Uridylyltransferase (GALU), EC 2.7.7.9
   D-Glucose 1-phosphate + H+ + UTP ⇌ Diphosphate + UDPglucose  (cytoplasm)
   Genes: HMPREF1053_RS07165 or WP_005644374.1

6. 1,4-Lactone hydroxyacylhydrolase (LHAH)
   1,4-Lactone + H2O ⇌ 4-Hydroxyacid + H+  (cytoplasm)
   Genes: WP_005646001.1